# Pentose phosphate pathway - Citrobacter farmeri
KEGG pathway cfar00030
Organism: Citrobacter farmeri (Prokaryotes > Bacteria > Enterobacteria > Citrobacter)
The steps and any description are KEGG's general ones. This genome's genes are matched to them by orthology.
Class: Metabolism > Carbohydrate metabolism

The pentose phosphate pathway is a process of glucose turnover that produces NADPH as reducing equivalents and pentoses as essential parts of nucleotides. There are two different phases in the pathway. One is irreversible oxidative phase in which glucose-6P is converted to ribulose-5P by oxidative decarboxylation, and NADPH is generated. The other is reversible non-oxidative phase in which phosphorylated sugars are interconverted to generate xylulose-5P, ribulose-5P, and ribose-5P. Phosphoribosyl pyrophosphate (PRPP) formed from ribose-5P is an activated compound used in the biosynthesis of histidine and purine/pyrimidine nucleotides. This pathway map also shows the Entner-Doudoroff pathway where 6-P-gluconate is dehydrated and then cleaved into pyruvate and glyceraldehyde-3P.

Pentose phosphate pathway (Pentose phosphate cycle) (module M00004, complete in this genome):
1. beta-D-Glucose 6-phosphate => D-Glucono-1,5-lactone 6-phosphate. beta-D-Glucose 6-phosphate + NADP+ <=> D-Glucono-1,5-lactone 6-phosphate + NADPH + H+ (R02736, EC 1.1.1.363, 1.1.1.49). Catalysed by glucose-6-phosphate 1-dehydrogenase: zwf (CI104_15320). Alternatively: beta-D-Glucose 6-phosphate + NAD+ <=> D-Glucono-1,5-lactone 6-phosphate + NADH + H+ (R10907, EC 1.1.1.363). Catalysed by glucose-6-phosphate 1-dehydrogenase: zwf.
2. D-Glucono-1,5-lactone 6-phosphate => 6-Phospho-D-gluconate. D-Glucono-1,5-lactone 6-phosphate + H2O <=> 6-Phospho-D-gluconate (R02035, EC 3.1.1.31). Catalysed by 6-phosphogluconolactonase: CI104_08225.
3. 6-Phospho-D-gluconate => D-Ribulose 5-phosphate. 6-Phospho-D-gluconate + NADP+ <=> D-Ribulose 5-phosphate + CO2 + NADPH + H+ (R01528, EC 1.1.1.44). Catalysed by 6-phosphogluconate dehydrogenase: CI104_16395. Alternatively: 6-Phospho-D-gluconate + NAD+ <=> D-Ribulose 5-phosphate + CO2 + NADH + H+ (R10221, EC 1.1.1.343). Catalysed by 6-phosphogluconate dehydrogenase: CI104_16395.
4. D-Ribulose 5-phosphate <=> D-Xylulose 5-phosphate (R01529, EC 5.1.3.1). Catalysed by ribulose-phosphate 3-epimerase: CI104_01810, CI104_21720.
5. From the product of step 3: D-Ribulose 5-phosphate <=> D-Ribose 5-phosphate. D-Ribose 5-phosphate <=> D-Ribulose 5-phosphate (R01056, EC 5.3.1.6). Catalysed by ribose 5-phosphate isomerase A: CI104_21125; ribose 5-phosphate isomerase B: rpiB (CI104_15000).
6. D-Ribose 5-phosphate + D-Xylulose 5-phosphate <=> Sedoheptulose 7-phosphate + D-Glyceraldehyde 3-phosphate. Sedoheptulose 7-phosphate + D-Glyceraldehyde 3-phosphate <=> D-Ribose 5-phosphate + D-Xylulose 5-phosphate (R01641, EC 2.2.1.1). Catalysed by transketolase: tkt (CI104_04275), CI104_07260, CI104_07265, CI104_08975, CI104_08980, CI104_17605, CI104_17610, tkt (CI104_18330).
7. Sedoheptulose 7-phosphate + D-Glyceraldehyde 3-phosphate <=> D-Erythrose 4-phosphate + D-Fructose 6-phosphate (R08575, EC 2.2.1.2). Catalysed by transaldolase: tal (CI104_04490), tal (CI104_18325).
8. D-Erythrose 4-phosphate + D-Xylulose 5-phosphate <=> D-Fructose 6-phosphate + D-Glyceraldehyde 3-phosphate. D-Fructose 6-phosphate + D-Glyceraldehyde 3-phosphate <=> D-Erythrose 4-phosphate + D-Xylulose 5-phosphate (R01067, EC 2.2.1.1). Catalysed by transketolase: tkt, CI104_07260, CI104_07265, CI104_08975, CI104_08980, CI104_17605, CI104_17610.
9. D-Fructose 6-phosphate <=> alpha-D-Glucose 6-phosphate. alpha-D-Glucose 6-phosphate <=> D-Fructose 6-phosphate (R13199, EC 5.3.1.9). Catalysed by glucose-6-phosphate isomerase: CI104_23465; glucose-6-phosphate isomerase, archaeal: CI104_04570, CI104_04575.
10. alpha-D-Glucose 6-phosphate <=> beta-D-Glucose 6-phosphate (R02739, EC 5.3.1.9). Catalysed by glucose-6-phosphate isomerase: CI104_23465; glucose-6-phosphate isomerase, archaeal: CI104_04570, CI104_04575.

Entner-Doudoroff pathway, glucose-6P => glyceraldehyde-3P + pyruvate (module M00008, complete in this genome):
1. beta-D-Glucose 6-phosphate => D-Glucono-1,5-lactone 6-phosphate. Reaction R02736 (zwf), as in step 1 of module M00004.
2. D-Glucono-1,5-lactone 6-phosphate => 6-Phospho-D-gluconate. Reaction R02035 (CI104_08225), as in step 2 of module M00004.
3. 6-Phospho-D-gluconate => 2-Dehydro-3-deoxy-6-phospho-D-gluconate. 6-Phospho-D-gluconate <=> 2-Dehydro-3-deoxy-6-phospho-D-gluconate + H2O (R02036, EC 4.2.1.12). Catalysed by phosphogluconate dehydratase: edd (CI104_15315).
4. 2-Dehydro-3-deoxy-6-phospho-D-gluconate <=> D-Glyceraldehyde 3-phosphate + Pyruvate (R05605, EC 4.1.2.14). Catalysed by 2-dehydro-3-deoxyphosphogluconate aldolase / (4S)-4-hydroxy-2-oxoglutarate aldolase: CI104_10025, CI104_15310; 2-dehydro-3-deoxy-phosphogluconate aldolase: CI104_00320.

Formaldehyde assimilation, ribulose monophosphate pathway (module M00345, partly present):
1. D-Ribulose 5-phosphate + Formaldehyde <=> D-arabino-Hex-3-ulose 6-phosphate. Reaction R05338. No gene is listed for this step.
2. D-arabino-Hex-3-ulose 6-phosphate <=> D-Fructose 6-phosphate. Reaction R05339. No gene is listed for this step.
3. D-Fructose 6-phosphate => D-Fructose 1,6-bisphosphate. ATP + D-Fructose 6-phosphate <=> ADP + D-Fructose 1,6-bisphosphate (R00756, EC 2.7.1.11). Catalysed by 6-phosphofructokinase 1: pfkA (CI104_24210), CI104_24365; 6-phosphofructokinase 2: CI104_11910.
4. D-Fructose 1,6-bisphosphate <=> D-Glyceraldehyde 3-phosphate. D-Fructose 1,6-bisphosphate <=> Glycerone phosphate + D-Glyceraldehyde 3-phosphate (R01068, EC 4.1.2.13). Catalysed by fructose-bisphosphate aldolase, class II: CI104_04345, fba (CI104_06185), CI104_09865, CI104_24350; fructose-bisphosphate aldolase, class I: CI104_16645.

Further reactions:
  D-Ribose 5-phosphate <=> 5-Phospho-alpha-D-ribose 1-diphosphate. ATP + D-Ribose 5-phosphate <=> AMP + 5-Phospho-alpha-D-ribose 1-diphosphate (R01049, EC 2.7.6.1). Catalysed by ribose-phosphate pyrophosphokinase: CI104_14460.
  2-Dehydro-3-deoxy-D-gluconate => 2-Dehydro-3-deoxy-6-phospho-D-gluconate. ATP + 2-Dehydro-3-deoxy-D-gluconate <=> ADP + 2-Dehydro-3-deoxy-6-phospho-D-gluconate (R01541, EC 2.7.1.45). Catalysed by 2-dehydro-3-deoxygluconokinase: CI104_00905, CI104_01090.
  D-Fructose 1,6-bisphosphate => D-Fructose 6-phosphate. D-Fructose 1,6-bisphosphate + H2O <=> D-Fructose 6-phosphate + Orthophosphate (R00762, EC 3.1.3.11). Catalysed by fructose-1,6-bisphosphatase II: glpX (CI104_04295), glpX (CI104_24145); fructose-1,6-bisphosphatase I: CI104_22230.
  alpha-D-Glucose 6-phosphate <=> beta-D-Fructose 6-phosphate (R02740, EC 5.3.1.9). Catalysed by glucose-6-phosphate isomerase: CI104_23465; glucose-6-phosphate isomerase, archaeal: CI104_04570, CI104_04575.
  D-Gluconic acid => 6-Phospho-D-gluconate. ATP + D-Gluconic acid <=> ADP + 6-Phospho-D-gluconate (R01737, EC 2.7.1.12). Catalysed by gluconokinase: CI104_01525, idnK (CI104_21940).
  D-Gluconic acid <=> 2-Keto-D-gluconic acid. D-Gluconic acid + NADP+ <=> 2-Keto-D-gluconic acid + NADPH + H+ (R01739, EC 1.1.1.215). Catalysed by glyoxylate/hydroxypyruvate/2-ketogluconate reductase: CI104_00895.
  D-Ribose <=> D-Ribose 5-phosphate. ATP + D-Ribose <=> ADP + D-Ribose 5-phosphate (R01051, EC 2.7.1.15). Catalysed by ribokinase: rbsK (CI104_00180), CI104_09940, CI104_25085.
  alpha-D-Ribose 1-phosphate <=> D-Ribose 5-phosphate (R01057, EC 5.4.2.2, 5.4.2.7). Catalysed by phosphoglucomutase: CI104_07770; phosphopentomutase: deoB (CI104_21170).
  beta-D-Glucose <=> D-Glucono-1,5-lactone. beta-D-Glucose + NAD+ <=> D-Glucono-1,5-lactone + NADH + H+ (R01520, EC 1.1.1.47). Catalysed by glucose 1-dehydrogenase: CI104_21450.
  beta-D-Glucose <=> D-Glucono-1,5-lactone. beta-D-Glucose + NADP+ <=> D-Glucono-1,5-lactone + NADPH + H+ (R01521, EC 1.1.1.47). Catalysed by glucose 1-dehydrogenase: CI104_21450.
  2-Deoxy-D-ribose 1-phosphate <=> 2-Deoxy-D-ribose 5-phosphate (R02749, EC 5.4.2.7). Catalysed by phosphopentomutase: deoB.
  2-Deoxy-D-ribose 5-phosphate <=> D-Glyceraldehyde 3-phosphate. 2-Deoxy-D-ribose 5-phosphate <=> D-Glyceraldehyde 3-phosphate + Acetaldehyde (R01066, EC 4.1.2.4). Catalysed by deoxyribose-phosphate aldolase: deoC (CI104_09945), deoC (CI104_14555), CI104_21180.
  Deoxyribose <=> 2-Deoxy-D-ribose 5-phosphate. 2-Deoxy-D-ribose 5-phosphate + ADP <=> Deoxyribose + ATP (R02750, EC 2.7.1.15, 2.7.1.229). Catalysed by ribokinase: rbsK, CI104_09940, CI104_25085.
  D-Glucose => D-Glucono-1,5-lactone. D-Glucose + Ubiquinone <=> D-Glucono-1,5-lactone + Ubiquinol (R06620, EC 1.1.5.2). Catalysed by quinoprotein glucose dehydrogenase: CI104_05100.
  D-Ribose 1,5-bisphosphate => 5-Phospho-alpha-D-ribose 1-diphosphate. D-Ribose 1,5-bisphosphate + ATP <=> 5-Phospho-alpha-D-ribose 1-diphosphate + ADP (R06836, EC 2.7.4.23). Catalysed by ribose 1,5-bisphosphokinase: CI104_23120.
  2-Amino-2-deoxy-D-gluconate => D-Glucosaminate-6-phosphate. 2-Amino-2-deoxy-D-gluconate + Protein N(pi)-phospho-L-histidine <=> D-Glucosaminate-6-phosphate + Protein histidine (R10407, EC 2.7.1.203). Catalysed by D-glucosaminate PTS system EIIA component: CI104_00295; D-glucosaminate PTS system EIIB component: CI104_00300; D-glucosaminate PTS system EIIC component: CI104_00305; D-glucosaminate PTS system EIID component: CI104_00310.
  D-Glucosaminate-6-phosphate => 2-Dehydro-3-deoxy-6-phospho-D-gluconate. D-Glucosaminate-6-phosphate <=> 2-Dehydro-3-deoxy-6-phospho-D-gluconate + Ammonia (R10408, EC 4.3.1.29). Catalysed by D-glucosaminate-6-phosphate ammonia-lyase: CI104_00315.

Compounds on the reference map, across all species:
Pyruvate; D-Glucose; D-Fructose 6-phosphate; D-Ribose 5-phosphate; D-Glyceraldehyde 3-phosphate; 5-Phospho-alpha-D-ribose 1-diphosphate; D-Ribose; 3-Phospho-D-glycerate; D-Glucono-1,5-lactone; D-Ribulose 5-phosphate; 2-Dehydro-3-deoxy-D-gluconate; beta-D-Glucose; D-Xylulose 5-phosphate; D-Gluconic acid; D-Glycerate; D-Erythrose 4-phosphate; 6-Phospho-D-gluconate; D-Fructose 1,6-bisphosphate; D-Glyceraldehyde; alpha-D-Ribose 1-phosphate; 2-Phospho-D-glycerate; alpha-D-Glucose 6-phosphate; 2-Deoxy-D-ribose 1-phosphate; 2-Deoxy-D-ribose 5-phosphate; D-Ribose 1,5-bisphosphate; beta-D-Glucose 6-phosphate; D-Ribulose 1,5-bisphosphate; 6-Phospho-2-dehydro-D-gluconate; D-Glucono-1,5-lactone 6-phosphate; Deoxyribose; Sedoheptulose; 2-Amino-2-deoxy-D-gluconate; 2-Dehydro-3-deoxy-6-phospho-D-gluconate; Sedoheptulose 7-phosphate; D-arabino-Hex-3-ulose 6-phosphate; 2-Keto-D-gluconic acid; D-Glucosaminate-6-phosphate

Modules complete in this genome:
  Glucuronate degradation, glucuronate => pyruvate + glyceraldehyde-3P (M00061)
  Pentose phosphate pathway (Pentose phosphate cycle) (M00004)
  PRPP biosynthesis, ribose-5P => PRPP (M00005)
  Pentose phosphate pathway, oxidative phase, glucose-6P => ribulose-5P (M00006)
  Pentose phosphate pathway, non-oxidative phase, fructose-6P => ribose-5P (M00007)
  Entner-Doudoroff pathway, glucose-6P => glyceraldehyde-3P + pyruvate (M00008)
  Galacturonate degradation, bacteria, galacturonate => pyruvate + glyceraldehyde-3P (M00631)

Related pathways:
  Glycolysis / Gluconeogenesis; Pentose and glucuronate interconversions; Galactose metabolism; Purine metabolism; Pyrimidine metabolism; Histidine metabolism; Glyoxylate and dicarboxylate metabolism; Vitamin B6 metabolism
